Pathway: Selenocompound metabolism - Algicella marina
KEGG pathway amaq00450
Organism: Algicella marina (Prokaryotes > Bacteria > Alphaproteobacteria > Algicella)
The steps and any description are KEGG's general ones. This genome's genes are matched to them by orthology.
Class: Metabolism > Metabolism of other amino acids

Reactions:
- L-Selenocysteine => L-Alanine + Hydrogen selenide. L-Selenocysteine + Reduced acceptor <=> Hydrogen selenide + L-Alanine + Acceptor (R03599, EC 4.4.1.16). Catalysed by cysteine desulfurase / selenocysteine lyase: sufS (GO499_06150).
- Selenate => Adenylyl selenate. ATP + Selenate <=> Diphosphate + Adenylyl selenate (R04929, EC 2.7.7.4). Catalysed by sulfate adenylyltransferase: GO499_16265.
- L-Selenocysteine => L-Selenocystathionine. O-Phosphorylhomoserine + L-Selenocysteine <=> L-Selenocystathionine + Orthophosphate (R04944, EC 2.5.1.48). Catalysed by cystathionine gamma-synthase: GO499_07130.
- L-Selenocystathionine => Selenohomocysteine. L-Selenocystathionine + H2O <=> Selenohomocysteine + Ammonia + Pyruvate (R04941, EC 4.4.1.13). Catalysed by cysteine-S-conjugate beta-lyase: metC (GO499_09600); cysteine-S-conjugate beta-lyase: GO499_18695.
- Selenohomocysteine => L-Selenomethionine. Selenohomocysteine + 5-Methyltetrahydropteroyltri-L-glutamate <=> L-Selenomethionine + Tetrahydropteroyltri-L-glutamate (R09365, EC 2.1.1.13). Catalysed by 5-methyltetrahydrofolate--homocysteine methyltransferase: bmt (GO499_06370), GO499_07315.
- L-Selenomethionine => Selenomethionyl-tRNA(Met). ATP + L-Selenomethionine + tRNA(Met) <=> AMP + Diphosphate + Selenomethionyl-tRNA(Met) (R04773, EC 6.1.1.10). Catalysed by methionyl-tRNA synthetase: GO499_11620.
- L-Selenocysteine => L-Selenocystathionine. O-Succinyl-L-homoserine + L-Selenocysteine <=> L-Selenocystathionine + Succinate (R04946, EC 2.5.1.48). Catalysed by cystathionine gamma-synthase: GO499_07130.
- Selenite => Hydrogen selenide. Hydrogen selenide + 3 NADP+ + 3 H2O <=> Selenite + 3 NADPH + 5 H+ (R03596, EC 1.8.1.9). Catalysed by thioredoxin reductase (NADPH): trxB (GO499_00185).
- Methylselenic acid => Methaneselenol. 2 NADPH + 2 H+ + Methylselenic acid <=> 2 NADP+ + 2 H2O + Methaneselenol (R09372, EC 1.8.1.9). Catalysed by thioredoxin reductase (NADPH): trxB.
